# Integrated stress response (ISR) signaling pathway - Symphalangus syndactylus (siamang)
KEGG pathway ssyn04156
Organism: Symphalangus syndactylus (siamang) (Eukaryotes > Animals > Mammals > Primates)
The steps and any description are KEGG's general ones. This genome's genes are matched to them by orthology.
Class: Cellular Processes > Cell growth and death

Genes
EIF2S1 (129488850): (RefSeq) eukaryotic translation initiation factor 2 subunit 1 [K03237]
EIF2S2 (129474541): translation initiation factor 2 subunit 2 [K03238]
129481324: translation initiation factor 2 subunit 2 [K03238]
134735414: translation initiation factor 2 subunit 2 [K03238]
EIF2B1 (129460335): translation initiation factor eIF-2B subunit alpha [K03239]
EIF2B5 (134733142): translation initiation factor eIF-2B subunit epsilon [K03240]
EIF2B3 (129468818): translation initiation factor eIF-2B subunit gamma [K03241]
EIF2S3 (129476261): translation initiation factor 2 subunit 3 [K03242]
EIF2S3B (129483365): translation initiation factor 2 subunit 3 [K03242]
EIF2B4 (129467625): translation initiation factor eIF-2B subunit delta [K03680]
EIF2B2 (129487651): translation initiation factor eIF-2B subunit beta [K03754]
HSPA9 (129486334): molecular chaperone DnaK [K04043]
129465060: chaperonin GroEL [K04077; EC 5.6.1.7]
HSPD1 (129488234): chaperonin GroEL [K04077; EC 5.6.1.7]
HSP90AB1 (129472981): (RefSeq) heat shock protein HSP 90-beta isoform X2 [K04079]
HSP90AA1 (129487424): (RefSeq) heat shock protein HSP 90-alpha isoform X1 [K04079]
ATF4 (129467650): cyclic AMP-dependent transcription factor ATF-4 [K04374]
129488401: cyclic AMP-dependent transcription factor ATF-4 [K04374]
DDIT3 (129466074): DNA damage-inducible transcript 3 [K04452]
TNFRSF10B (129491395): tumor necrosis factor receptor superfamily member 10A/B [K04722]
TNFRSF10A (129491406): tumor necrosis factor receptor superfamily member 10A/B [K04722]
PPP1CC (129459708): serine/threonine-protein phosphatase PP1 catalytic subunit [K06269; EC 3.1.3.16]
PPP1CB (129468431): serine/threonine-protein phosphatase PP1 catalytic subunit [K06269; EC 3.1.3.16]
PPP1CA (129478390): serine/threonine-protein phosphatase PP1 catalytic subunit [K06269; EC 3.1.3.16]
MTOR (129472588): (RefSeq) serine\/threonine-protein kinase mTOR isoform X1 [K07203; EC 2.7.11.1]
RPTOR (129462093): (RefSeq) regulatory-associated protein of mTOR isoform X1 [K07204]
CHAC2 (129461467): glutathione-specific gamma-glutamylcyclotransferase [K07232; EC 4.3.2.7]
CHAC1 (129482665): glutathione-specific gamma-glutamylcyclotransferase [K07232; EC 4.3.2.7]
MLST8 (129462651): (RefSeq) target of rapamycin complex subunit LST8 isoform X3 [K08266]
DDIT4 (129480633): DNA-damage-inducible transcript 4 [K08270]
GABARAP (129470630): (RefSeq) gamma-aminobutyric acid receptor-associated protein [K08341]
129482076: gamma-aminobutyric acid receptor-associated protein-like 3 [K08341]
GABARAPL1 (129483374): (RefSeq) gamma-aminobutyric acid receptor-associated protein-like 1 isoform X1 [K08341]
129493057: gamma-aminobutyric acid receptor-associated protein-like 2 [K08341]
GABARAPL2 (129493416): (RefSeq) gamma-aminobutyric acid receptor-associated protein-like 2 [K08341]
LONP1 (129466450): ATP-dependent Lon protease [K08675; EC 3.4.21.53]
EIF2AK3 (129461704): eukaryotic translation initiation factor 2-alpha kinase 3 [K08860; EC 2.7.11.1]
129468888: LOW QUALITY PROTEIN: endoplasmic reticulum chaperone BiP-like [K09490; EC 5.6.1.10]
HSPA5 (129478883): (RefSeq) endoplasmic reticulum chaperone BiP isoform X1 [K09490; EC 5.6.1.10]
PMAIP1 (129492317): phorbol-12-myristate-13-acetate-induced protein 1 [K10131]
BBC3 (129461196): Bcl-2-binding component 3 [K10132]
TELO2 (129462793): telomere length regulation protein [K11137]
PPP1R15A (129459605): protein phosphatase 1 regulatory subunit 15A [K14019]
AKT1S1 (129460520): (RefSeq) proline-rich AKT1 substrate 1 isoform X1 [K16184]
EIF2AK1 (129489559): eukaryotic translation initiation factor 2-alpha kinase 1 [K16194; EC 2.7.11.1]
EIF2AK2 (129461573): eukaryotic translation initiation factor 2-alpha kinase 2 [K16195; EC 2.7.11.1]
EIF2AK4 (129482624): eukaryotic translation initiation factor 2-alpha kinase 4 [K16196; EC 2.7.11.1]
PPP1R15B (129458430): protein phosphatase 1 regulatory subunit 15B [K17558]
TRIB3 (129474777): tribbles homolog 3 [K19518]
GRB10 (129489923): (RefSeq) growth factor receptor-bound protein 10 isoform X1 [K20064]
DEPTOR (129486755): (RefSeq) DEP domain-containing mTOR-interacting protein isoform X1 [K20402]
TTI1 (129474105): TELO2-interacting protein 1 [K20403]
FGF21 (129459298): fibroblast growth factor 21 [K22429]
129472517: coiled-coil-helix-coiled-coil-helix domain-containing protein 2 [K22758]
129485741: coiled-coil-helix-coiled-coil-helix domain-containing protein 2 [K22758]
CHCHD2 (129489901): coiled-coil-helix-coiled-coil-helix domain-containing protein 2 [K22758]
CHCHD10 (129467368): coiled-coil-helix-coiled-coil-helix domain-containing protein 10 [K22759]
OMA1 (129458172): metalloendopeptidase OMA1, mitochondrial [K23010; EC 3.4.24.-]
